Protein biosynthesis > organelle machinery > translation elongation
Manihot esculenta, MapMan bin assignment (MapMan store resource 540)

Identifier: 17.6.4
Parent bin: Protein biosynthesis > organelle machinery
Child terms with annotated genes: Protein biosynthesis > organelle machinery > translation elongation > elongation factor (EF-Tu) (5); Protein biosynthesis > organelle machinery > translation elongation > elongation factor (EF-Ts) (3); Protein biosynthesis > organelle machinery > translation elongation > elongation factor (EF-G) (3); Protein biosynthesis > organelle machinery > translation elongation > elongation factor (EF-P) (2)

Protein biosynthesis > organelle machinery > translation elongation > elongation factor (EF-Tu) (5):
LOC110599656, LOC110599879, LOC110611929, LOC110616260, manes.06g111000

Protein biosynthesis > organelle machinery > translation elongation > elongation factor (EF-Ts) (3):
- LOC110602949 (polyprotein of EF-Ts, chloroplastic)
- LOC110611968 (polyprotein of EF-Ts, chloroplastic)
- LOC110629003 (elongation factor Ts, mitochondrial)

Protein biosynthesis > organelle machinery > translation elongation > elongation factor (EF-G) (3):
LOC110609127, LOC110628716, LOC110630149

Protein biosynthesis > organelle machinery > translation elongation > elongation factor (EF-P) (2):
- LOC110620160 (elongation factor P)
- LOC110616065 (elongation factor P)
